Ubiquinone and other terpenoid-quinone biosynthesis - Paraburkholderia xenovorans LB400
KEGG pathway bxe00130
Organism: Paraburkholderia xenovorans LB400 (Prokaryotes > Bacteria > Betaproteobacteria > Paraburkholderia)
Genes are placed on KEGG's reference pathway by orthology. The organism may not use every step.
Class: Metabolism > Metabolism of cofactors and vitamins

Ubiquinone (UQ), also called coenzyme Q, and plastoquinone (PQ) are electron carriers in oxidative phosphorylation and photosynthesis, respectively. The quinoid nucleus of ubiquinone is derived from the shikimate pathway; 4-hydroxybenzoate is directly formed from chorismate in bacteria, while it can be formed from either chorismate or tyrosine in yeast. The following biosynthesis of terpenoid moiety involves reactions of prenylation, decarboxylation, and three hydroxylations alternating with three methylations. The order of these reactions are somewhat different between bacteria and yeast. Phylloquinone (vitamin K1), menaquinone (vitamin K2), and tocopherol (vitamin E) are fat-soluble vitamins. Phylloquinone is a compound present in all photosynthetic plants serving as a cofactor for photosystem I-mediated electron transport. Menaquinone is an obligatory component of the electron-transfer pathway in bacteria.

[Ubiquinone biosynthesis, prokaryotes, chorismate (+ polyprenyl-PP) => ubiquinol (module M00117, complete in this genome)]
1. Chorismate <=> 4-Hydroxybenzoate. 4-Hydroxybenzoate + Pyruvate <=> Chorismate (R01302, EC 4.1.3.40). Catalysed by chorismate lyase: Bxe_A3325.
2. 4-Hydroxybenzoate + all-trans-Polyprenyl diphosphate => 4-Hydroxy-3-polyprenylbenzoate. all-trans-Polyprenyl diphosphate + 4-Hydroxybenzoate <=> 4-Hydroxy-3-polyprenylbenzoate + Diphosphate (R05000, EC 2.5.1.39). Catalysed by 4-hydroxybenzoate polyprenyltransferase: Bxe_A3983.
3. 4-Hydroxy-3-polyprenylbenzoate => 2-Polyprenylphenol. 2-Polyprenylphenol + CO2 <=> 4-Hydroxy-3-polyprenylbenzoate (R04985, EC 4.1.1.98). Catalysed by 4-hydroxy-3-polyprenylbenzoate decarboxylase: Bxe_A0888; flavin prenyltransferase: Bxe_A0433, Bxe_B2351, Bxe_B2525, Bxe_C1168.
4. 2-Polyprenylphenol => 2-Polyprenyl-6-hydroxyphenol. 2-Polyprenylphenol + NADPH + H+ + Oxygen <=> 2-Polyprenyl-6-hydroxyphenol + NADP+ + H2O (R08768, EC 1.14.13.240). Catalysed by 2-polyprenylphenol 6-hydroxylase: Bxe_A0452.
5. 2-Polyprenyl-6-hydroxyphenol => 2-Polyprenyl-6-methoxyphenol. 2-Polyprenyl-6-hydroxyphenol + S-Adenosyl-L-methionine <=> 2-Polyprenyl-6-methoxyphenol + S-Adenosyl-L-homocysteine (R08769, EC 2.1.1.222). Catalysed by 2-polyprenyl-6-hydroxyphenyl methylase / 3-demethylubiquinone-9 3-methyltransferase: Bxe_A0972.
6. 2-Polyprenyl-6-methoxyphenol => 2-Methoxy-6-all-trans-polyprenyl-1,4-benzoquinol. 2-Polyprenyl-6-methoxyphenol + Oxygen <=> 2-Methoxy-6-all-trans-polyprenyl-1,4-benzoquinol + H2O (R12658, EC 1.14.13.-). Catalysed by 2-octaprenyl-6-methoxyphenol hydroxylase: Bxe_A0622.
7. 2-Methoxy-6-all-trans-polyprenyl-1,4-benzoquinol => 5-Methoxy-2-methyl-3-(all-trans-polyprenyl)benzene-1,4-diol. S-Adenosyl-L-methionine + 2-Methoxy-6-all-trans-polyprenyl-1,4-benzoquinol <=> S-Adenosyl-L-homocysteine + 5-Methoxy-2-methyl-3-(all-trans-polyprenyl)benzene-1,4-diol (R09737, EC 2.1.1.201). Catalysed by demethylmenaquinone methyltransferase / 2-methoxy-6-polyprenyl-1,4-benzoquinol methylase: Bxe_A4050.
8. 5-Methoxy-2-methyl-3-(all-trans-polyprenyl)benzene-1,4-diol => 3-Demethylubiquinol. 5-Methoxy-2-methyl-3-(all-trans-polyprenyl)benzene-1,4-diol + Reduced acceptor + Oxygen <=> 3-Demethylubiquinol + Acceptor + H2O (R12067, EC 1.14.99.60). Catalysed by 3-demethoxyubiquinol 3-hydroxylase: Bxe_A0476.
9. 3-Demethylubiquinol => Ubiquinol. S-Adenosyl-L-methionine + 3-Demethylubiquinol <=> S-Adenosyl-L-homocysteine + Ubiquinol (R12657, EC 2.1.1.64). Catalysed by 2-polyprenyl-6-hydroxyphenyl methylase / 3-demethylubiquinone-9 3-methyltransferase: Bxe_A0972.

[Further reactions]
- 2-Succinylbenzoyl-CoA <=> 1,4-Dihydroxy-2-naphthoyl-CoA. 2-Succinylbenzoyl-CoA <=> 1,4-Dihydroxy-2-naphthoyl-CoA + H2O (R07263, EC 4.1.3.36). Catalysed by naphthoate synthase: Bxe_C1035.
- Demethylmenaquinol => Menaquinol. Demethylmenaquinol + S-Adenosyl-L-methionine <=> Menaquinol + S-Adenosyl-L-homocysteine (R09736, EC 2.1.1.163). Catalysed by demethylmenaquinone methyltransferase / 2-methoxy-6-polyprenyl-1,4-benzoquinol methylase: Bxe_A4050.
- Phylloquinone => Phylloquinol. Phylloquinone + NADH + H+ <=> Phylloquinol + NAD+ (R03816, EC 1.6.5.2). Catalysed by NAD(P)H dehydrogenase (quinone): Bxe_A1917, Bxe_B2110; NAD(P)H dehydrogenase (quinone): Bxe_A0278, Bxe_A1353; NAD(P)H dehydrogenase (quinone): Bxe_A1139, Bxe_B0086.
- Links 2-Polyprenyl-3-methyl-6-methoxy-1,4-benzoquinone and 2-Polyprenyl-3-methyl-5-hydroxy-6-methoxy-1,4-benzoquinone. 2-Polyprenyl-3-methyl-6-methoxy-1,4-benzoquinone + Reduced acceptor + Oxygen <=> 2-Polyprenyl-3-methyl-5-hydroxy-6-methoxy-1,4-benzoquinone + Acceptor + H2O (R08775, EC 1.14.13.-). Catalysed by 3-demethoxyubiquinol 3-hydroxylase: Bxe_A0476.
- Menaquinone => Menaquinol. Menaquinone + H+ + NADH <=> Menaquinol + NAD+ (R02964, EC 1.6.5.2). Catalysed by NAD(P)H dehydrogenase (quinone): Bxe_A1917, Bxe_B2110; NAD(P)H dehydrogenase (quinone): Bxe_A0278, Bxe_A1353; NAD(P)H dehydrogenase (quinone): Bxe_A1139, Bxe_B0086.
- 3-(4-Hydroxyphenyl)pyruvate => Homogentisate. 3-(4-Hydroxyphenyl)pyruvate + Oxygen <=> Homogentisate + CO2 (R02521, EC 1.13.11.27). Catalysed by 4-hydroxyphenylpyruvate dioxygenase: Bxe_A0286, Bxe_B2773.
- 4-Hydroxybenzoyl-CoA => 4-Hydroxybenzoate. 4-Hydroxybenzoyl-CoA + H2O <=> 4-Hydroxybenzoate + CoA (R01301, EC 3.1.2.23). Catalysed by 4-hydroxybenzoyl-CoA thioesterase: Bxe_B0277.
- 2-Polyprenyl-6-methoxyphenol + Oxygen <=> 2-Polyprenyl-6-methoxy-1,4-benzoquinone + H2O (R08773, EC 1.14.13.-). Catalysed by 2-octaprenyl-6-methoxyphenol hydroxylase: Bxe_A0622.
- 2-Polyprenyl-6-methoxy-1,4-benzoquinone + S-Adenosyl-L-methionine <=> 2-Polyprenyl-3-methyl-6-methoxy-1,4-benzoquinone + S-Adenosyl-L-homocysteine (R08774). Catalysed by demethylmenaquinone methyltransferase / 2-methoxy-6-polyprenyl-1,4-benzoquinol methylase: Bxe_A4050.

[Compounds on the reference map, across all species]
L-Tyrosine; 4-Hydroxybenzoate; p-Coumaroyl-CoA; Chorismate; Geranyl diphosphate; Geranylgeranyl diphosphate; Ubiquinol; trans-Cinnamate; Homogentisate; 4-Coumarate; Menaquinone; Isochorismate; 3-(4-Hydroxyphenyl)pyruvate; Phylloquinone; alpha-Tocopherol; gamma-Tocopherol; 2-Succinylbenzoate; 4-Hydroxybenzoyl-CoA; 2-Succinylbenzoyl-CoA; Phylloquinol; 1,4-Dihydroxy-2-naphthoate; (R)-3-(4-Hydroxyphenyl)lactate; 4-(beta-D-Glucosyloxy)benzoate; all-trans-Nonaprenyl diphosphate; Phytyl diphosphate; 2-Polyprenylphenol; (1R,6R)-6-Hydroxy-2-succinylcyclohexa-2,4-diene-1-carboxylate; Menaquinol; all-trans-Polyprenyl diphosphate; 4-Hydroxy-3-polyprenylbenzoate; Vitamin K1 epoxide; Spirodilactone; Geranylhydroquinone; 2-Phytyl-1,4-naphthoquinone; delta-Tocopherol; beta-Tocopherol; alpha-Tocotrienol; beta-Tocotrienol; gamma-Tocotrienol; delta-Tocotrienol; 1,4-Dihydroxy-2-naphthoyl-CoA; 2-Methyl-6-phytylquinol; 2,3-Dimethyl-5-phytylquinol; 2-Succinyl-5-enolpyruvyl-6-hydroxy-3-cyclohexene-1-carboxylate; Plastoquinol-9; Futalosine; Dehypoxanthine futalosine; Cyclic dehypoxanthine futalosine; 1,4-Dihydroxy-6-naphthoate; Shikonin; 2-Polyprenyl-6-hydroxyphenol; 2-Polyprenyl-6-methoxyphenol; 3,4-Dihydroxy-5-polyprenylbenzoate; 3-Methoxy-4-hydroxy-5-polyprenylbenzoate; 2-Methyl-6-solanyl-1,4-benzoquinol; Geranyl-hydroxybenzoate; 3''-Hydroxy-geranylhydroquinone; Deoxyshikonin; Dihydroechinofuran; Dihydroshikonofuran; Demethylmenaquinol; 2-Methoxy-6-all-trans-polyprenyl-1,4-benzoquinol; 5-Methoxy-2-methyl-3-(all-trans-polyprenyl)benzene-1,4-diol; 2,3-Epoxymenaquinone; 6-Geranylgeranyl-2-methylbenzene-1,4-diol; 6-Geranylgeranyl-2,3-dimethylbenzene-1,4-diol; 3-[(1-Carboxyvinyl)oxy]benzoate; 6-Amino-6-deoxyfutalosine; Demethylphylloquinol; 3-Demethylubiquinol; 2-Carboxy-1,4-naphthoquinone

[Modules complete in this genome]
- Ubiquinone biosynthesis, prokaryotes, chorismate (+ polyprenyl-PP) => ubiquinol (M00117)

[Related pathways]
- Oxidative phosphorylation; Phenylalanine, tyrosine and tryptophan biosynthesis; Terpenoid backbone biosynthesis
